A KEGG organism pathway
Organism: Ferrimonas balearica (Prokaryotes > Bacteria > other Gammaproteobacteria > Ferrimonas)
The steps and any description are KEGG's general ones. This genome's genes are matched to them by orthology.

[Reaction sequence 1]
1) Pyruvate + Thiamin diphosphate => 2-(alpha-Hydroxyethyl)thiamine diphosphate. Pyruvate + Thiamin diphosphate <=> 2-(alpha-Hydroxyethyl)thiamine diphosphate + CO2 (R00014, EC 1.2.4.1). Catalysed by pyruvate dehydrogenase E1 component: Fbal_0370.
2) 2-(alpha-Hydroxyethyl)thiamine diphosphate + Enzyme N6-(lipoyl)lysine <=> [Dihydrolipoyllysine-residue acetyltransferase] S-acetyldihydrolipoyllysine + Thiamin diphosphate (R03270, EC 1.2.4.1). Catalysed by pyruvate dehydrogenase E1 component: Fbal_0370.
3) [Dihydrolipoyllysine-residue acetyltransferase] S-acetyldihydrolipoyllysine <=> Acetyl-CoA + Enzyme N6-(dihydrolipoyl)lysine. Acetyl-CoA + Enzyme N6-(dihydrolipoyl)lysine <=> CoA + [Dihydrolipoyllysine-residue acetyltransferase] S-acetyldihydrolipoyllysine (R02569, EC 2.3.1.12). Catalysed by pyruvate dehydrogenase E2 component (dihydrolipoyllysine-residue acetyltransferase): Fbal_0371.
* Alternative to steps 1-3: Pyruvate => Acetyl-CoA. Pyruvate + CoA + NAD+ <=> Acetyl-CoA + CO2 + NADH + H+ (R00209, EC 1.2.1.104). Catalysed by pyruvate dehydrogenase E1 component: Fbal_0370; dihydrolipoyl dehydrogenase: Fbal_0372; pyruvate dehydrogenase E2 component (dihydrolipoyllysine-residue acetyltransferase): Fbal_0371.
4) Enzyme N6-(dihydrolipoyl)lysine <=> Enzyme N6-(lipoyl)lysine. Enzyme N6-(dihydrolipoyl)lysine + NAD+ <=> Enzyme N6-(lipoyl)lysine + NADH + H+ (R07618, EC 1.8.1.4). Catalysed by dihydrolipoyl dehydrogenase: Fbal_0372.

[Reaction sequence 2]
1) Acetyl-CoA <=> Acetyl phosphate. Acetyl-CoA + Orthophosphate <=> CoA + Acetyl phosphate (R00230, EC 2.3.1.8). Catalysed by phosphate acetyltransferase: Fbal_2555.
2) Acetyl phosphate <=> Acetate. ATP + Acetate <=> ADP + Acetyl phosphate (R00315, EC 2.7.2.1). Catalysed by acetate kinase: Fbal_2554.

[Reaction sequence 3]
1) Phosphoenolpyruvate + CO2 => Oxaloacetate. Orthophosphate + Oxaloacetate <=> H2O + Phosphoenolpyruvate + CO2 (R00345, EC 4.1.1.31). Catalysed by phosphoenolpyruvate carboxylase: Fbal_0309.
2) Oxaloacetate <=> (S)-Malate. (S)-Malate + NAD+ <=> Oxaloacetate + NADH + H+ (R00342, EC 1.1.1.37). Catalysed by malate dehydrogenase: Fbal_3374.

[Further reactions]
* (S)-Malate <=> Pyruvate + CO2. (S)-Malate + NADP+ <=> Pyruvate + CO2 + NADPH + H+ (R00216, EC 1.1.1.40). Catalysed by malate dehydrogenase (oxaloacetate-decarboxylating)(NADP+): Fbal_3519.
* Pyruvate <=> Phosphoenolpyruvate. ATP + Pyruvate + H2O <=> AMP + Phosphoenolpyruvate + Orthophosphate (R00199, EC 2.7.9.2). Catalysed by pyruvate, water dikinase: Fbal_2201.
* Phosphoenolpyruvate => Pyruvate. ATP + Pyruvate <=> ADP + Phosphoenolpyruvate (R00200, EC 2.7.1.40). Catalysed by pyruvate kinase: Fbal_1967.
* Acetyl phosphate => Acetate. Acetyl phosphate + H2O <=> Acetate + Orthophosphate (R00317, EC 3.6.1.7). Catalysed by acylphosphatase: Fbal_2514.
* Acetyl-CoA + Formate <=> Pyruvate. Acetyl-CoA + Formate <=> CoA + Pyruvate (R00212, EC 2.3.1.54). Catalysed by formate C-acetyltransferase: Fbal_2550.
* Acetate <=> Acetyl adenylate. ATP + Acetate <=> Diphosphate + Acetyl adenylate (R00316, EC 6.2.1.1). Catalysed by acetyl-CoA synthetase: Fbal_1642.
* Acetyl adenylate <=> Acetyl-CoA. Acetyl adenylate + CoA <=> AMP + Acetyl-CoA (R00236, EC 6.2.1.1). Catalysed by acetyl-CoA synthetase: Fbal_1642.
* Acetyl-CoA => Acetoacetyl-CoA. 2 Acetyl-CoA <=> CoA + Acetoacetyl-CoA (R00238, EC 2.3.1.9). Catalysed by acetyl-CoA C-acetyltransferase: Fbal_1018.
* Acetyl-CoA => (S)-Malate. (S)-Malate + CoA <=> Acetyl-CoA + H2O + Glyoxylate (R00472, EC 2.3.3.9). Catalysed by malate synthase: Fbal_2785.
* (S)-Malate <=> Pyruvate. (S)-Malate + NAD+ <=> Pyruvate + CO2 + NADH + H+ (R00214, EC 1.1.1.38). Catalysed by malate dehydrogenase (oxaloacetate-decarboxylating): Fbal_1754.
* Acetyl-CoA => Malonyl-CoA. ATP + Acetyl-CoA + HCO3- <=> ADP + Orthophosphate + Malonyl-CoA (R00742, EC 6.4.1.2). Catalysed by acetyl-CoA carboxylase, biotin carboxylase subunit: biotin carboxylase (Fbal_0468); acetyl-CoA carboxylase carboxyl transferase subunit alpha: Fbal_0968; acetyl-CoA carboxylase carboxyl transferase subunit beta: Fbal_2610; acetyl-CoA carboxylase biotin carboxyl carrier protein: Fbal_0469.
* Acetyl-CoA => alpha-Isopropylmalate. alpha-Isopropylmalate + CoA <=> Acetyl-CoA + 3-Methyl-2-oxobutanoic acid + H2O (R01213, EC 2.3.3.13). Catalysed by 2-isopropylmalate synthase: Fbal_3683.
* (R)-Lactate => Pyruvate. (R)-Lactate + Acceptor <=> Pyruvate + Reduced acceptor (R00297, EC 1.1.99.6). Catalysed by D-lactate dehydrogenase: Fbal_1788, Fbal_2720.
* (R)-Lactate <=> Pyruvate. (R)-Lactate + NAD+ <=> Pyruvate + NADH + H+ (R00704, EC 1.1.1.28). Catalysed by D-lactate dehydrogenase: Fbal_1852.
* Oxaloacetate <=> Phosphoenolpyruvate. ATP + Oxaloacetate <=> ADP + Phosphoenolpyruvate + CO2 (R00341, EC 4.1.1.49). Catalysed by phosphoenolpyruvate carboxykinase (ATP): Fbal_0210.
* Phosphoenolpyruvate => Pyruvate. Nucleoside triphosphate + Pyruvate <=> NDP + Phosphoenolpyruvate (R02320, EC 2.7.1.40). Catalysed by pyruvate kinase: Fbal_1967.
* Oxaloacetate => Pyruvate. Oxaloacetate + 2 Sodium cation <=> Pyruvate + CO2 + 2 Sodium cation (R12212, EC 7.2.4.2). Catalysed by oxaloacetate decarboxylase (Na+ extruding) subunit alpha: Fbal_0862; oxaloacetate decarboxylase (Na+ extruding) subunit gamma: Fbal_0861; carboxybiotin decarboxylase: Fbal_0863.
* (S)-Malate <=> Fumarate. (S)-Malate <=> Fumarate + H2O (R01082, EC 4.2.1.2). Catalysed by fumarate hydratase, class I: Fbal_1767.
* Fumarate => Succinate. Quinone + Succinate <=> Hydroquinone + Fumarate (R02164, EC 1.3.5.1). Catalysed by succinate dehydrogenase flavoprotein subunit: Fbal_0457; succinate dehydrogenase iron-sulfur subunit: Fbal_0458; succinate dehydrogenase subunit C: Fbal_0456.
* Fumarate => Succinate. Succinate + 2 Ferricytochrome c <=> Fumarate + 2 Ferrocytochrome c (R13137, EC 1.3.2.4). Catalysed by fumarate reductase (cytochrome): Fbal_1806.
* Acetaldehyde <=> Acetyl-CoA. Acetaldehyde + CoA + NAD+ <=> Acetyl-CoA + NADH + H+ (R00228, EC 1.2.1.10). Catalysed by acetaldehyde dehydrogenase / alcohol dehydrogenase: alcohol dehydrogenase AdhE (Fbal_1490).
* Acetaldehyde <=> Acetate. Acetaldehyde + NADP+ + H2O <=> Acetate + NADPH + H+ (R00711, EC 1.2.1.-). Catalysed by aldehyde dehydrogenase: Fbal_0934.
* Ethanol <=> Acetaldehyde. Ethanol + NAD+ <=> Acetaldehyde + NADH + H+ (R00754, EC 1.1.1.1). Catalysed by S-(hydroxymethyl)glutathione dehydrogenase / alcohol dehydrogenase: Fbal_2057; acetaldehyde dehydrogenase / alcohol dehydrogenase: alcohol dehydrogenase AdhE; alcohol dehydrogenase: Fbal_2905.
* (R)-S-Lactoylglutathione => (R)-Lactate. (R)-S-Lactoylglutathione + H2O <=> Glutathione + (R)-Lactate (R01736, EC 3.1.2.6). Catalysed by hydroxyacylglutathione hydrolase: Fbal_1466, Fbal_1352.
* (R)-S-Lactoylglutathione <=> Methylglyoxal. (R)-S-Lactoylglutathione <=> Glutathione + Methylglyoxal (R02530, EC 4.4.1.5). Catalysed by lactoylglutathione lyase: Fbal_2002.

[Compounds on the reference map, across all species]
Pyruvate; Acetyl-CoA; Acetate; Oxaloacetate; Succinate; Formate; Thiamin diphosphate; Phosphoenolpyruvate; Malonyl-CoA; Acetaldehyde; Fumarate; (S)-Malate; (S)-Lactate; Acetyl phosphate; (R)-Lactate; Acetoacetyl-CoA; (S)-Lactaldehyde; Ethanol; Methylglyoxal; (R)-Lactaldehyde; (R)-2-Hydroxybutane-1,2,4-tricarboxylate; (R)-2-Ethylmalate; alpha-Isopropylmalate; Acetylenedicarboxylate; (R)-S-Lactoylglutathione; 2-Hydroxyethylenedicarboxylate; 2-(alpha-Hydroxyethyl)thiamine diphosphate; Acetyl adenylate; 2-Propylmalate; Enzyme N6-(lipoyl)lysine; Enzyme N6-(dihydrolipoyl)lysine; [Dihydrolipoyllysine-residue acetyltransferase] S-acetyldihydrolipoyllysine

Name of this pathway: Pyruvate metabolism - Ferrimonas balearica
KEGG pathway fbl00620
Class: Metabolism > Carbohydrate metabolism

[Modules complete in this genome]
* Phosphate acetyltransferase-acetate kinase pathway, acetyl-CoA => acetate (M00579)
* CAM (Crassulacean acid metabolism), dark (M00168)
* Pyruvate oxidation, pyruvate => acetyl-CoA (M00307)

[Related pathways]
* Glycolysis / Gluconeogenesis; Citrate cycle (TCA cycle); Fatty acid biosynthesis; Alanine, aspartate and glutamate metabolism; Glycine, serine and threonine metabolism; Valine, leucine and isoleucine biosynthesis; Lysine biosynthesis; Glyoxylate and dicarboxylate metabolism; Propanoate metabolism; Butanoate metabolism; Nicotinate and nicotinamide metabolism
